Ustilaginoidea virens (Ustvir1)
===============================

Carbohydrate-active enzymes of this genome, by CAZy family (JGI protein ids).
Taxonomy ID: 1159556
Lineage: cellular organisms; Eukaryota; Opisthokonta; Fungi; Dikarya; Ascomycota; saccharomyceta; Pezizomycotina; leotiomyceta; sordariomyceta; Sordariomycetes; Hypocreomycetidae; Hypocreales; Clavicipitaceae; Ustilaginoidea
PMID: 27151791
Glycoside Hydrolases (GH) in 116 proteins; GlycosylTransferases (GT) in 72 proteins; Carbohydrate Esterases (CE) in 8 proteins; Auxiliary Activitys (AA) in 13 proteins; Carbohydrate-Binding Modules (CBM) in 15 proteins

GH1
  4540
GH2
  5608
  2697
  3352
GH3
  3673
  2771
  367
  3195
  6112
GH5
  6229
  3204
  5842
GH10
  3953
GH12
  5300
GH13
  5095
  961
  5091
  2918
GH15
  2359
GH15+CBM20
  2432
GH16
  1801
  2075
  3628
  5301
  3439
  1788
  6209
  6164
  1292
  5734
  6328
  4240
GH17
  2437
  4823
  2324
  4727
GH18
  5724
  813
  1000
  2736
  3088
  2364
  718
GH18+CBM1
  5297
GH20
  5727
GH28
  371
  6043
  4506
  372
GH31
  4268
  3904
  3669
  2734
GH32
  2234
  955
GH33
  4448
GH35
  3519
GH36
  4991
  4520
  4080
GH37
  797
GH38
  1842
GH43+CBM66
  1562
GH47
  5121
  5980
  855
  4730
  2031
  2089
  5840
  3754
  4672
GH55
  3750
  3173
  3174
  5482
  2345
  3709
GH62
  5504
GH63
  4015
GH64
  3052
  3440
GH65+CBMnc
  5728
GH72
  1726
  4556
  1382
GH72+CBM43
  3072
  1411
  5146
GH76
  4208
  4000
  3655
  4247
  4894
  3952
GH81
  4629
GH89
  5391
GH92
  5379
  6325
GH105
  3633
GH125
  2237
  865
GH128
  4694
  160
GH132
  4427
  822
GH135
  526
GH154
  2720
GHnc
  3116
  5367
  1392
  5622
  173
GT1
  253
  3384
  5320
  5334
  2595
  3795
GT2
  1418
  5299
  3501
  5969
  5389
  5682
  2668
  2235
  2679
  2669
GT3
  1085
GT4
  3590
  4931
  6357
  2843
GT8
  511
  2529
  2471
GT15
  3134
  4400
  6081
  347
GT17
  981
GT20
  4350
  5167
  1338
GT21
  4309
GT22
  501
GT24
  272
GT31
  3100
  3852
GT32
  1565
  5736
  5735
  977
GT33
  4909
GT34
  1789
  2540
GT35
  2066
GT39
  5976
  5072
  4949
GT41
  5479
GT57
  6282
  4281
GT58
  4406
GT59
  1908
GT62
  1818
  1395
GT64
  2772
GT66
  3572
GT69
  5975
GT76
  4669
GT90
  262
  2495
  3038
  3329
GTnc
  4590
  3541
  6210
  768
  6153
  4239
  1626
  3390
  3029
CE4
  5949
CE5
  5412
  5463
  3836
CE8
  3842
  373
CE9
  3194
CE16
  5902
AA1
  1586
  83
  1614
AA2
  2329
  976
AA3
  61
  3148
  3662
  5113
  6224
AA6
  239
AA9
  5690
AA11
  3977
CBM18+CBM18+CBM18+GH18
  3751
CBM18+GH18
  6203
CBM21
  4982
CBM48
  946
CBM48+GH13
  2965
CBM50
  3340
CBM63
  815
CBMnc
  6097